RNA biosynthesis > RNA polymerase II-dependent transcription > transcription co-activation > TFIId complex
Carpinus fangiana, MapMan bin assignment (PLAZA 5.0)

Identifier: 15.3.4.2
Parent bin: RNA biosynthesis > RNA polymerase II-dependent transcription > transcription co-activation
Child terms with annotated genes: RNA biosynthesis > RNA polymerase II-dependent transcription > transcription co-activation > TFIId complex > TATA-box-binding component (2); RNA biosynthesis > RNA polymerase II-dependent transcription > transcription co-activation > TFIId complex > component TAF15 (1); RNA biosynthesis > RNA polymerase II-dependent transcription > transcription co-activation > TFIId complex > component HAF/TAF1 (1); RNA biosynthesis > RNA polymerase II-dependent transcription > transcription co-activation > TFIId complex > component TAF2 (2); RNA biosynthesis > RNA polymerase II-dependent transcription > transcription co-activation > TFIId complex > component TAF4 (1); RNA biosynthesis > RNA polymerase II-dependent transcription > transcription co-activation > TFIId complex > component TAF7 (2); RNA biosynthesis > RNA polymerase II-dependent transcription > transcription co-activation > TFIId complex > component TAF8 (4); RNA biosynthesis > RNA polymerase II-dependent transcription > transcription co-activation > TFIId complex > component TAF11 (3); RNA biosynthesis > RNA polymerase II-dependent transcription > transcription co-activation > TFIId complex > component SPT3/TAF13 (1); RNA biosynthesis > RNA polymerase II-dependent transcription > transcription co-activation > TFIId complex > component TAF14 (1)

RNA biosynthesis > RNA polymerase II-dependent transcription > transcription co-activation > TFIId complex > TATA-box-binding component (2):
Cfa009536, Cfa009542

RNA biosynthesis > RNA polymerase II-dependent transcription > transcription co-activation > TFIId complex > component TAF15 (1):
Cfa008720

RNA biosynthesis > RNA polymerase II-dependent transcription > transcription co-activation > TFIId complex > component HAF/TAF1 (1):
Cfa005699

RNA biosynthesis > RNA polymerase II-dependent transcription > transcription co-activation > TFIId complex > component TAF2 (2):
- Cfa019828
- Cfa022283

RNA biosynthesis > RNA polymerase II-dependent transcription > transcription co-activation > TFIId complex > component TAF4 (1):
Cfa003416

RNA biosynthesis > RNA polymerase II-dependent transcription > transcription co-activation > TFIId complex > component TAF7 (2):
- Cfa024345
- Cfa009582

RNA biosynthesis > RNA polymerase II-dependent transcription > transcription co-activation > TFIId complex > component TAF8 (4):
- Cfa000717
- Cfa007679
- Cfa017600
- Cfa021873

RNA biosynthesis > RNA polymerase II-dependent transcription > transcription co-activation > TFIId complex > component TAF11 (3):
Cfa001170, Cfa001469, Cfa024000

RNA biosynthesis > RNA polymerase II-dependent transcription > transcription co-activation > TFIId complex > component SPT3/TAF13 (1):
Cfa022415

RNA biosynthesis > RNA polymerase II-dependent transcription > transcription co-activation > TFIId complex > component TAF14 (1):
- Cfa006964
